C5-Branched dibasic acid metabolism - Butyrivibrio fibrisolvens
KEGG pathway bfi00660
Organism: Butyrivibrio fibrisolvens (Prokaryotes > Bacteria > Clostridia > Butyrivibrio)
Genes are placed on KEGG's reference pathway by orthology. The organism may not use every step.
Class: Metabolism > Carbohydrate metabolism

## Isoleucine biosynthesis, pyruvate => 2-oxobutanoate (module M00535, partly present)
(1) Pyruvate => (R)-2-Methylmalate. Reaction R07399. No gene is listed for this step.
(2) (R)-2-Methylmalate <=> 2-Methylmaleate. (R)-2-Methylmalate <=> 2-Methylmaleate + H2O (R03896, EC 4.2.1.35). Catalysed by 3-isopropylmalate/(R)-2-methylmalate dehydratase large subunit: CIY_22180, CIY_22200; 3-isopropylmalate/(R)-2-methylmalate dehydratase small subunit: CIY_22190, CIY_22210.
(3) 2-Methylmaleate <=> D-erythro-3-Methylmalate. 2-Methylmaleate + H2O <=> D-erythro-3-Methylmalate (R03898, EC 4.2.1.35). Catalysed by 3-isopropylmalate/(R)-2-methylmalate dehydratase large subunit: CIY_22180, CIY_22200; 3-isopropylmalate/(R)-2-methylmalate dehydratase small subunit: CIY_22190, CIY_22210.
(4) D-erythro-3-Methylmalate <=> 2-Oxobutanoate. 2-Oxobutanoate + CO2 + NADH + H+ <=> D-erythro-3-Methylmalate + NAD+ (R00994, EC 1.1.1.85). Catalysed by 3-isopropylmalate dehydrogenase: CIY_33260.

## Further reactions
  Pyruvate => (S)-2-Acetolactate. (S)-2-Acetolactate + CO2 <=> 2 Pyruvate (R00226, EC 2.2.1.6). Catalysed by acetolactate synthase I/II/III large subunit: CIY_01270, CIY_33240; acetolactate synthase I/III small subunit: CIY_01260, CIY_16990.
